L-valine biosynthesis in Roseovarius spongiae

Class: Amino-acid biosynthesis. Proteins placed by automatic annotation (unreviewed entries).

Sub-pathway: L-valine from pyruvate
Step 1 of 4: acetolactate synthase (EC 2.2.1.6). Genes: D6850_09990 (A0A3A8AWF5), ilvN (D6850_09985, A0A3A8B9X9)
  2 pyruvate + H(+) = (2S)-2-acetolactate + CO2 [RHEA:25249]
Step 2 of 4: ketol-acid reductoisomerase (NADP(+)) (EC 1.1.1.86); ketol-acid reductoisomerase [NAD(P)(+)] (EC 1.1.1.383). Genes: ilvC (D6850_00295, A0A3A8B3M8)
  (2R)-2,3-dihydroxy-3-methylbutanoate + NADP(+) = (2S)-2-acetolactate + NADPH + H(+) [RHEA:22068]
  (2R,3R)-2,3-dihydroxy-3-methylpentanoate + NADP(+) = (S)-2-ethyl-2-hydroxy-3-oxobutanoate + NADPH + H(+) [RHEA:13493]
Step 3 of 4: dihydroxy-acid dehydratase (EC 4.2.1.9). Genes: ilvD (D6850_15375, A0A3A8B7Q3)
  (2R)-2,3-dihydroxy-3-methylbutanoate = 3-methyl-2-oxobutanoate + H2O [RHEA:24809]
  (2R,3R)-2,3-dihydroxy-3-methylpentanoate = (S)-3-methyl-2-oxopentanoate + H2O [RHEA:27694]
Step 4 of 4: branched-chain-amino-acid transaminase (EC 2.6.1.42). Genes: ilvE (D6850_15620, A0A3A8B474)
  L-isoleucine + 2-oxoglutarate = (S)-3-methyl-2-oxopentanoate + L-glutamate [RHEA:24801]
  L-valine + 2-oxoglutarate = 3-methyl-2-oxobutanoate + L-glutamate [RHEA:24813]
  L-leucine + 2-oxoglutarate = 4-methyl-2-oxopentanoate + L-glutamate [RHEA:18321]
